Organism: Carica papaya
Source: MapMan bin assignment (PLAZA 5.0)

Genes assigned to this bin (1):
- Cpa.g.sc106.74

MapMan bin: Protein modification > cysteine disulfide formation > mitochondrion > sulfhydryl oxidase (ERV1)
Identifier: 18.12.3.1
Parent bin: Protein modification > cysteine disulfide formation > mitochondrion
